Organism: Paenibacillus agri. Proteins placed by automatic annotation (unreviewed entries).

Sub-pathway: UDP-alpha-D-glucuronate from UDP-alpha-D-glucose
Step 1 of 1: UDP-glucose 6-dehydrogenase (EC 1.1.1.22). Genes: HPT30_04535 (A0A850EIE1), HPT30_24325 (A0A850F087)
  UDP-alpha-D-glucose + 2 NAD(+) + H2O = UDP-alpha-D-glucuronate + 2 NADH + 3 H(+) [RHEA:23596]

Pathway: UDP-alpha-D-glucuronate biosynthesis (nucleotide-sugar biosynthesis) in Paenibacillus agri.
